Organism: Sulfuriroseicoccus oceanibius. Proteins placed by automatic annotation (unreviewed entries).

Sub-pathway: 2-oxobutanoate from L-threonine
Step 1 of 1: threonine ammonia-lyase (EC 4.3.1.19). Genes: G3M56_003840 (A0A6B3LDR9)
  L-threonine = 2-oxobutanoate + NH4(+) [RHEA:22108]

Sub-pathway: L-isoleucine from 2-oxobutanoate
Step 1 of 4: acetolactate synthase (EC 2.2.1.6). Genes: ilvN (G3M56_000120, A0A6B3LDH3), ilvB (G3M56_000125, A0A6B3LF41)
  2 pyruvate + H(+) = (2S)-2-acetolactate + CO2 [RHEA:25249]
Step 3 of 4: dihydroxy-acid dehydratase (EC 4.2.1.9). Genes: ilvD (G3M56_004485, A0A6B3LCS8)
  (2R)-2,3-dihydroxy-3-methylbutanoate = 3-methyl-2-oxobutanoate + H2O [RHEA:24809]
  (2R,3R)-2,3-dihydroxy-3-methylpentanoate = (S)-3-methyl-2-oxopentanoate + H2O [RHEA:27694]
Step 4 of 4: branched-chain-amino-acid transaminase (EC 2.6.1.42). Genes: ilvE (G3M56_013630, A0A6B3LEV2)
  L-leucine + 2-oxoglutarate = 4-methyl-2-oxopentanoate + L-glutamate [RHEA:18321]
  L-valine + 2-oxoglutarate = 3-methyl-2-oxobutanoate + L-glutamate [RHEA:24813]
  L-isoleucine + 2-oxoglutarate = (S)-3-methyl-2-oxopentanoate + L-glutamate [RHEA:24801]

Not placed at a step:
Other members. Genes: ilvC (G3M56_002885, A0A6B3L1Z3)

Pathway: L-isoleucine biosynthesis (amino-acid biosynthesis) in Sulfuriroseicoccus oceanibius.
